Organism: Cenchrus purpureus
Source: MapMan bin assignment (PLAZA 5.0)

Genes assigned to this bin (2):
- GWHGAORA027555
- GWHGAORA055983

MapMan bin: Chromatin organisation > nucleosome remodeling > INO80 chromatin remodeling complex > ATPase component Ino80
Identifier: 12.4.3.1
Parent bin: Chromatin organisation > nucleosome remodeling > INO80 chromatin remodeling complex
